A KEGG organism pathway
Organism: Legionella jordanis (Prokaryotes > Bacteria > other Gammaproteobacteria > Legionella)
The steps and any description are KEGG's general ones. This genome's genes are matched to them by orthology.

Genes
htpG (NCTC11533_01293): Class III heat-shock protein HtpG(molecular chaperone) [K04079]
NCTC11533_00421: tRNA-Met [K14230]
NCTC11533_01207: tRNA-Met [K14230]
NCTC11533_02647: tRNA-Met [K14230]
dnaK (NCTC11533_00608): molecular chaperone DnaK [K04043]
htpB (NCTC11533_00837): molecular chaperone GroEL [K04077; EC 5.6.1.7]

This pathway is Integrated stress response (ISR) signaling pathway - Legionella jordanis.
KEGG pathway ljr04156
Class: Cellular Processes > Cell growth and death
